Organism: Triticum turgidum
Source: MapMan bin assignment (PLAZA 5.0)

Membrane CF0 subcomplex (18):
TRITD2Av1G282970, TRITD3Av1G045280, TRITD7Bv1G184250, TRITD2Av1G282960, TRITD2Av1G282980, TRITD3Av1G045260, TRITD7Av1G197050, TRITD4Av1G094390, atpH, TRITD5Bv1G021400, TRITD1Bv1G206320, TRITD4Av1G094380, TRITD1Bv1G206310, TRITD1Bv1G206300, TRITD4Bv1G121490, TRITD4Av1G046310, TRITD3Av1G045270, TRITD6Bv1G134320

Peripheral CF1 subcomplex (8):
TRITD2Av1G090880, TRITD2Bv1G094130, TRITD6Av1G187660, TRITD5Bv1G021390, TRITD6Bv1G010590, TRITD6Bv1G176750, TRITD7Av1G134660, TRITD3Bv1G076290

Assembly (6):
TRITD1Av1G108230 TRITD1Bv1G111090 TRITD3Av1G181010 TRITD3Bv1G161070 TRITD5Av1G206160 TRITD5Bv1G202390

MapMan bin: Photosynthesis > photophosphorylation > ATP synthase complex
Identifier: 1.1.9
Parent bin: Photosynthesis > photophosphorylation
Child terms with annotated genes: Photosynthesis > photophosphorylation > ATP synthase complex > membrane CF0 subcomplex (18); Photosynthesis > photophosphorylation > ATP synthase complex > peripheral CF1 subcomplex (8); Photosynthesis > photophosphorylation > ATP synthase complex > assembly (6)
